MapMan bin: Cytoskeleton organisation > actin and tubulin folding > Prefoldin-Like (PFDL) co-chaperone complex > component *(UXT)
Species: Solanum tuberosum
Database: MapMan bin assignment (Mercator4 v7, UniTato)
Identifier: 20.3.4.2
Parent bin: Cytoskeleton organisation > actin and tubulin folding > Prefoldin-Like (PFDL) co-chaperone complex

Genes assigned to this bin (1):
- Soltu.DM.05G000190
